Non-phosphorylated Entner-Doudoroff pathway in Casimicrobium huifangae SJ-1

Genome GCF_009746125.1 (Betaproteobacteria); 9 of 11 orthologous groups present.

- Gdh, Glucose 1-dehydrogenase (COG1063; EC 1.1.1.47): FKL89_RS14155 (WP_156863419.1, 346 aa)
- Gld, Glucose 1-dehydrogenase (COG2303; EC 1.1.5.9): FKL89_RS15630 (WP_156863680.1, 530 aa), FKL89_RS17145 (WP_156863952.1, 538 aa)
- Gnl, Gluconolactonase (COG3386; EC 3.1.1.17): FKL89_RS01535 (WP_156860965.1, 302 aa), FKL89_RS06810 (WP_156862046.1, 369 aa), FKL89_RS08760 (WP_156862395.1, 292 aa), FKL89_RS09440 (WP_156862516.1, 296 aa), FKL89_RS09520 (WP_156862531.1, 332 aa)
- GntK, Gluconate kinase (COG3265; EC 2.7.1.12): FKL89_RS05100 (WP_238363492.1, 163 aa)
- Gad, Gluconate dehydratase (COG4948; EC 4.2.1.39): FKL89_RS04270 (WP_156861599.1, 388 aa), FKL89_RS06335 (WP_156861960.1, 372 aa), FKL89_RS06355 (WP_156861964.1, 409 aa)
- CutA, Glyceraldehyde dehydrogenase large chain (COG1529; EC 1.2.99.8): FKL89_RS03250 (WP_238363646.1, 756 aa), FKL89_RS03475 (WP_156861359.1, 768 aa), FKL89_RS12575 (WP_156863117.1, 717 aa), FKL89_RS12610 (WP_156863128.1, 782 aa), FKL89_RS15135 (WP_156863594.1, 741 aa)
- CutB, Glyceraldehyde dehydrogenase medium chain (COG1319; EC 1.2.99.8): FKL89_RS12605 (WP_156863127.1, 264 aa)
- CutC, Glyceraldehyde dehydrogenase small chain (COG2080; EC 1.2.99.8): FKL89_RS03470 (WP_156864524.1, 152 aa), FKL89_RS12580 (WP_156863119.1, 154 aa), FKL89_RS12615 (WP_156863130.1, 154 aa), FKL89_RS15130 (WP_156863593.1, 180 aa)
- GarK, Glycerate 2-kinase (COG1929; EC 2.7.1.165): FKL89_RS02800 (WP_156861202.1, 387 aa)
Not found in this genome: GntF (COG1070), GckA (COG2379)
